Chloroalkane and chloroalkene degradation - Vibrio cyclitrophicus
KEGG pathway vcc00625
Organism: Vibrio cyclitrophicus (Prokaryotes > Bacteria > other Gammaproteobacteria > Vibrio)
Derived from the reference map by orthology, which does not show that the pathway is active here.
Class: Metabolism > Xenobiotics biodegradation and metabolism

## Reactions
- Chloroacetic acid => Glycolate. Chloroacetic acid + H2O <=> Glycolate + Hydrochloric acid (R05287, EC 3.8.1.2). Catalysed by 2-haloacid dehalogenase: FAZ90_10155.
- trans-3-Chloro-2-propene-1-ol => trans-3-Chloroallyl aldehyde. trans-3-Chloro-2-propene-1-ol + NAD+ <=> trans-3-Chloroallyl aldehyde + NADH + H+ (R05233, EC 1.1.1.1). Catalysed by S-(hydroxymethyl)glutathione dehydrogenase / alcohol dehydrogenase: FAZ90_17120; acetaldehyde dehydrogenase / alcohol dehydrogenase: adhE (FAZ90_04830); alcohol dehydrogenase: yiaY (FAZ90_15810).
- cis-3-Chloro-2-propene-1-ol => cis-3-Chloroallyl aldehyde. cis-3-Chloro-2-propene-1-ol + NAD+ <=> cis-3-Chloroallyl aldehyde + NADH + H+ (R05234, EC 1.1.1.1). Catalysed by S-(hydroxymethyl)glutathione dehydrogenase / alcohol dehydrogenase: FAZ90_17120; acetaldehyde dehydrogenase / alcohol dehydrogenase: adhE; alcohol dehydrogenase: yiaY.
